# Cell wall organisation > sporopollenin > biosynthesis > fatty acyl-CoA reductase (MS2)

Organism: Zea mays
Source: MapMan bin assignment (PLAZA 5.0)

Genes assigned to this bin (1):
- LOC103639542 (fatty acyl-CoA reductase 2, chloroplastic)

Identifier: 21.8.1.4
Parent bin: Cell wall organisation > sporopollenin > biosynthesis
